Organism: Lederbergia lenta NCTC4824, genome GCF_900478165.1 (Bacilli); 21 of 21 orthologous groups of one pathway present.

- RpsA, Ribosomal protein S1 (COG0539): DQN84_RS09365 (WP_066137768.1, 378 aa)
- RpsB, Ribosomal protein S2 (COG0052): DQN84_RS12795 (WP_066139595.1, 240 aa)
- RpsC, Ribosomal protein S3 (COG0092): DQN84_RS00705 (WP_066145229.1, 218 aa)
- RpsD, Ribosomal protein S4 or related protein (COG0522): DQN84_RS06615 (WP_066136851.1, 200 aa)
- RpsE, Ribosomal protein S5 (COG0098): DQN84_RS00760 (WP_066145262.1, 166 aa)
- RpsF, Ribosomal protein S6 (COG0360): DQN84_RS20835 (WP_066144644.1, 95 aa)
- RpsG, Ribosomal protein S7 (COG0049): DQN84_RS00655 (WP_111703360.1, 156 aa)
- RpsH, Ribosomal protein S8 (COG0096): DQN84_RS00745 (WP_066145254.1, 132 aa)
- RpsI, Ribosomal protein S9 (COG0103): DQN84_RS00850 (WP_066145309.1, 130 aa)
- RpsJ, Ribosomal protein S10 (COG0051): DQN84_RS00670 (WP_066145209.1, 102 aa)
- RpsK, Ribosomal protein S11 (COG0100): DQN84_RS00810 (WP_066145285.1, 129 aa)
- RpsL, Ribosomal protein S12 (COG0048): DQN84_RS00650 (WP_066145200.1, 139 aa)
- RpsM, Ribosomal protein S13 (COG0099): DQN84_RS00805 (WP_066145282.1, 121 aa)
- RpsN, Ribosomal protein S14 (COG0199): DQN84_RS00740 (WP_066145251.1, 61 aa)
- RpsO, Ribosomal protein S15P/S13E (COG0184): DQN84_RS12700 (WP_066139547.1, 89 aa)
- RpsP, Ribosomal protein S16 (COG0228): DQN84_RS13065 (WP_066139742.1, 90 aa)
- RpsQ, Ribosomal protein S17 (COG0186): DQN84_RS00720 (WP_066145239.1, 87 aa)
- RpsR, Ribosomal protein S18 (COG0238): DQN84_RS20825 (WP_066144651.1, 78 aa)
- RpsS, Ribosomal protein S19 (COG0185): DQN84_RS00695 (WP_066145223.1, 92 aa)
- RpsT, Ribosomal protein S20 (COG0268): DQN84_RS07955 (WP_066137355.1, 87 aa)
- RpsU, Ribosomal protein S21 (COG0828): DQN84_RS08030 (WP_017380145.1, 57 aa)

Pathway or system: Ribosome 30S subunit.
